A KEGG organism pathway
Organism: Acholeplasma hippikon (Prokaryotes > Bacteria > Mycoplasmatota > Acholeplasma)
Genes are placed on KEGG's reference pathway by orthology. The organism may not use every step.
Only part of this genome's gene assignments is listed here.

## Reactions
* 3'-Phosphoadenylyl sulfate => Adenylyl sulfate. 3'-Phosphoadenylyl sulfate + H2O <=> Adenylyl sulfate + Orthophosphate (R00508, EC 3.1.3.7). Catalysed by bifunctional oligoribonuclease and PAP phosphatase NrnA: nrnA_1 (NCTC10172_01099), nrnA_2 (NCTC10172_01100).

The pathway described above: Sulfur metabolism - Acholeplasma hippikon
KEGG pathway ahk00920
Class: Metabolism > Energy metabolism
